# Cytoskeleton organisation > microfilament network > actin polymerisation > Arp2/3 actin polymerization initiation complex > component Arp2

Organism: Malus domestica
Source: MapMan bin assignment (PLAZA 5.0)

Genes assigned to this bin (2):
- MD09G1007700
- MD17G1011600

Identifier: 20.2.2.1.1
Parent bin: Cytoskeleton organisation > microfilament network > actin polymerisation > Arp2/3 actin polymerization initiation complex
